# Dickeya fangzhongdai C7

Carbohydrate-active enzymes of this genome, by CAZy family (locus or protein name [GenBank protein]).
Taxonomy ID: 1778540
Lineage: cellular organisms; Bacteria; Pseudomonadati; Pseudomonadota; Gammaproteobacteria; Enterobacterales; Pectobacteriaceae; Dickeya
Glycoside Hydrolases (GH) in 45 proteins; GlycosylTransferases (GT) in 44 proteins; Polysaccharide Lyases (PL) in 19 proteins; Carbohydrate Esterases (CE) in 6 proteins; Carbohydrate-Binding Modules (CBM) in 11 proteins

GH1 (5): ACRAUO_02110 [YBU95021.1]; ACRAUO_18145 [YBU93834.1]; ACRAUO_18105 [YBU93826.1]; ACRAUO_18100 [YBU93825.1]; ACRAUO_13475 [YBU93020.1]
GH2 (1): ACRAUO_07735 [YBU96013.1]
GH3 (3): ACRAUO_08815 [YBU96206.1]; ACRAUO_09075 (BglX) [YBU96255.1]; ACRAUO_13840 (NagZ) [YBU93090.1]
GH5+CBM5 (1): ACRAUO_14405 [YBU93193.1]
GH8 (1): ACRAUO_21610 [YBU94472.1]
GH19 (2): ACRAUO_20380 [YBU94248.1]; ACRAUO_00660 [YBU94763.1]
GH23 (3): ACRAUO_16380 (MltF) [YBU93545.1]; ACRAUO_04790 (MltC) [YBU95485.1]; ACRAUO_19225 (SltY) [YBU94033.1]
GH23+CBM50+CBM50 (1): ACRAUO_16785 (MltD) [YBU93613.1]
GH24 (1): ACRAUO_19640 [YBU94112.1]
GH26 (1): ACRAUO_19895 [YBU94159.1]
GH28 (3): ACRAUO_05850 [YBU95686.1]; ACRAUO_20995 [YBU94363.1]; ACRAUO_17725 [YBU93756.1]
GH30 (1): ACRAUO_11490 [YBU92673.1]
GH31 (1): ACRAUO_13810 [YBU93084.1]
GH32 (1): ACRAUO_01915 [YBU94984.1]
GH33 (2): ACRAUO_21760 [YBU94499.1]; ACRAUO_18605 [YBU93918.1]
GH36 (1): ACRAUO_08155 [YBU96087.1]
GH42 (1): ACRAUO_15500 [YBU93381.1]
GH43+CBM91 (1): ACRAUO_03750 [YBU96694.1]
GH53 (1): ACRAUO_15505 [YBU93382.1]
GH73 (1): ACRAUO_14240 (FlgJ) [YBU93163.1]
GH77 (1): ACRAUO_20585 (MalQ) [YBU94288.1]
GH102 (1): ACRAUO_04910 (MltA) [YBU95506.1]
GH103 (2): ACRAUO_12120 [YBU92783.1]; ACRAUO_03930 (MltB) [YBU95335.1]
GH104 (1): ACRAUO_14420 [YBU93196.1]
GH105 (2): ACRAUO_17745 [YBU93760.1]; ACRAUO_18485 [YBU93896.1]
GH186 (1): ACRAUO_14015 [YBU93123.1]
GHnc (2): ACRAUO_08645 [YBU96740.1]; ACRAUO_14500 [YBU96800.1]
GT1 (2): ACRAUO_04120 [YBU95364.1]; ACRAUO_14555 [YBU93211.1]
GT2 (10): ACRAUO_00835 [YBU94796.1]; ACRAUO_03675 [YBU95289.1]; ACRAUO_02740 [YBU95129.1]; ACRAUO_14010 (MdoH) [YBU93122.1]; ACRAUO_22450 (ArnC) [YBU94621.1]; ACRAUO_06810 [YBU95856.1]; ACRAUO_08770 [YBU96197.1]; ACRAUO_06780 [YBU95850.1]; ACRAUO_22325 [YBU94598.1]; ACRAUO_21630 (BcsA) [YBU94476.1]
GT4 (9): ACRAUO_06775 [YBU95849.1]; ACRAUO_02750 [YBU95130.1]; ACRAUO_06770 [YBU95848.1]; ACRAUO_00860 [YBU94800.1]; ACRAUO_00845 [YBU94797.1]; ACRAUO_19470 [YBU94079.1]; ACRAUO_06760 [YBU95846.1]; ACRAUO_06765 [YBU95847.1]; ACRAUO_02745 [YBU96684.1]
GT5 (1): ACRAUO_20650 (GlgA) [YBU94299.1]
GT9 (3): ACRAUO_00870 (RfaC) [YBU94802.1]; ACRAUO_00865 (RfaQ) [YBU94801.1]; ACRAUO_00875 (RfaF) [YBU94803.1]
GT19 (1): ACRAUO_05085 (LpxB) [YBU95540.1]
GT26 (1): ACRAUO_20925 (WecG) [YBU94350.1]
GT28 (1): ACRAUO_18785 (MurG) [YBU93951.1]
GT30 (1): ACRAUO_00840 (WaaA) [YBU96666.1]
GT35 (2): ACRAUO_20645 (GlgP) [YBU94298.1]; ACRAUO_20590 (MalP) [YBU94289.1]
GT41 (1): ACRAUO_14135 [YBU96794.1]
GT51 (4): ACRAUO_01740 (MtgA) [YBU94953.1]; ACRAUO_16630 (MrcB) [YBU93586.1]; ACRAUO_20490 (MrcA) [YBU94270.1]; ACRAUO_06485 [YBU95798.1]
GT56 (1): ACRAUO_20935 [YBU94352.1]
GT81 (1): ACRAUO_11105 [YBU96634.1]
GT83 (1): ACRAUO_22465 (ArnT) [YBU94624.1]
GT119 (2): ACRAUO_18790 (FtsW) [YBU93952.1]; ACRAUO_06195 (MrdB) [YBU95749.1]
GT120 (1): ACRAUO_20930 (WzyE) [YBU94351.1]
GT121 (1): ACRAUO_00855 [YBU94799.1]
GTnc (1): ACRAUO_06820 [YBU95858.1]
PL1 (8): ACRAUO_02975 [YBU95168.1]; ACRAUO_20405 (PelC) [YBU94253.1]; ACRAUO_20415 (PelZ) [YBU94255.1]; ACRAUO_16335 (Pele2) [YBU93537.1]; ACRAUO_16340 [YBU93538.1]; ACRAUO_16330 (PelA) [YBU93536.1]; ACRAUO_14650 (fragment) [YBU93229.1]; ACRAUO_20410 (PelB) [YBU94254.1]
PL2 (1): ACRAUO_11825 (PelW) [YBU92732.1]
PL3 (2): ACRAUO_11555 [YBU92685.1]; ACRAUO_15540 (PelI) [YBU93389.1]
PL4 (1): ACRAUO_04385 [YBU95412.1]
PL9 (3): ACRAUO_22265 (PelX) [YBU94587.1]; ACRAUO_10145 (PelN) [YBU96454.1]; ACRAUO_14410 (PelL) [YBU93194.1]
PL10 (1): ACRAUO_10610 (PelA) [YBU96544.1]
PL22 (1): ACRAUO_11940 (OgL) [YBU92753.1]
PL26 (1): ACRAUO_08260 [YBU96107.1]
PL38 (1): ACRAUO_01745 [YBU94954.1]
CE4 (1): ACRAUO_17460 (PuuE) [YBU93714.1]
CE8 (2): ACRAUO_16350 (PemA) [YBU93540.1]; ACRAUO_09260 (PemB) [YBU96292.1]
CE9 (1): ACRAUO_06335 (NagA) [YBU95770.1]
CE11 (1): ACRAUO_18760 (LpxC) [YBU93947.1]
CE12 (1): ACRAUO_16345 (PaeY) [YBU93539.1]
CBM48+GH13 (2): ACRAUO_20660 (GlgX) [YBU94301.1]; ACRAUO_02070 [YBU95013.1]
CBM50 (2): ACRAUO_10515 (MepM) [YBU96525.1]; ACRAUO_17645 (NlpD) [YBU96829.1]
CBM50+CBM50 (1): ACRAUO_19405 (AmiB) [YBU94068.1]
CBM63 (1): ACRAUO_11130 [YBU96639.1]
CBMnc (1): ACRAUO_17020 [YBU93646.1]
CBMnc+GH13 (1): ACRAUO_20665 (GlgB) [YBU94302.1]